Organism: Digitaria exilis
Source: MapMan bin assignment (PLAZA 5.0)

Genes assigned to this bin (2):
- Dexi9B01G0023680
- Dexi9A01G0024460

MapMan bin: Protein biosynthesis > translation initiation > Pre-Initiation Complex (PIC) module > eIF2 Met-tRNA binding factor activity > eIF2-GDP recycling complex (eIF2B) > component eIF2B-beta
Identifier: 17.4.1.2.3.2
Parent bin: Protein biosynthesis > translation initiation > Pre-Initiation Complex (PIC) module > eIF2 Met-tRNA binding factor activity > eIF2-GDP recycling complex (eIF2B)
